Multi-process regulation > circadian clock system > evening element regulation > Evening Complex (EC)
Amborella trichopoda, MapMan bin assignment (PLAZA 5.0)

Identifier: 27.1.6.3
Parent bin: Multi-process regulation > circadian clock system > evening element regulation
Child terms with annotated genes: Multi-process regulation > circadian clock system > evening element regulation > Evening Complex (EC) > component LUX (1); Multi-process regulation > circadian clock system > evening element regulation > Evening Complex (EC) > component ELF3 (1); Multi-process regulation > circadian clock system > evening element regulation > Evening Complex (EC) > component ELF4 (2)

Multi-process regulation > circadian clock system > evening element regulation > Evening Complex (EC) > component LUX (1):
- ATR0559G174

Multi-process regulation > circadian clock system > evening element regulation > Evening Complex (EC) > component ELF3 (1):
- ATR0789G042

Multi-process regulation > circadian clock system > evening element regulation > Evening Complex (EC) > component ELF4 (2):
ATR0598G219, ATR0618G091
